Phospholipid metabolism in Hyphomonas jannaschiana VP2

Class: Lipid metabolism. Proteins placed by automatic annotation (unreviewed entries).

Member: acyl phosphate:glycerol-3-phosphate acyltransferase (EC 2.3.1.275). Genes: plsY (HJA_11724, A0A059FAN8)
  an acyl phosphate + sn-glycerol 3-phosphate = a 1-acyl-sn-glycero-3-phosphate + phosphate [RHEA:34075]
Member: phosphate acyltransferase (EC 2.3.1.274). Genes: plsX (HJA_14614, A0A059F8C2)
  a fatty acyl-[ACP] + phosphate = an acyl phosphate + holo-[ACP] [RHEA:42292]
